Organism: Lolium perenne
Source: MapMan bin assignment (PLAZA 5.0)

Cytosolic pyrophosphatase (7):
V3.Lp_chr6_0G14216, V3.Lp_chr1_0G16230, V3.Lp_chr1_0G1162, V3.Lp_chr4_0G5526, V3.Lp_chr3_0G26030, V3.Lp_chr2_0G24892, V3.Lp_chr6_0G5594

Plastidial pyrophosphatase (1):
V3.Lp_chr6_0G16948

Proton-translocating pyrophosphatase (3):
V3.Lp_chr3_0G11470, V3.Lp_chr7_0.1G12070, V3.Lp_chr7_0.1G1462

MapMan bin: Multi-process regulation > pyrophosphate homeostasis
Identifier: 27.6
Parent bin: Multi-process regulation
Child terms with annotated genes: Multi-process regulation > pyrophosphate homeostasis > cytosolic pyrophosphatase (7); Multi-process regulation > pyrophosphate homeostasis > plastidial pyrophosphatase (1); Multi-process regulation > pyrophosphate homeostasis > proton-translocating pyrophosphatase (VHP1) (3)
